# Cell division > cell cycle organisation > cell cycle control > CYCLIN-dependent protein kinase inhibitor activities

Organism: Spirodela polyrhiza
Source: MapMan bin assignment (MapMan store resource 545)

Cell division > cell cycle organisation > cell cycle control > CYCLIN-dependent protein kinase inhibitor activities > inhibitor (KRP/ICK) (4):
- spipo20g0019800
- spipo11g0062100
- spipo16g0048500
- spipo0g0162200

Cell division > cell cycle organisation > cell cycle control > CYCLIN-dependent protein kinase inhibitor activities > inhibitor (SIM) (7):
- spipo10g0008100
- spipo11g0054600
- spipo29g0011100
- spipo29g0024200
- spipo3g0098300
- spipo6g0015000
- spipo6g0072800

Identifier: 13.2.1.3
Parent bin: Cell division > cell cycle organisation > cell cycle control
Child terms with annotated genes: Cell division > cell cycle organisation > cell cycle control > CYCLIN-dependent protein kinase inhibitor activities > inhibitor (KRP/ICK) (4); Cell division > cell cycle organisation > cell cycle control > CYCLIN-dependent protein kinase inhibitor activities > inhibitor (SIM) (7)
